AGORA2 Cohnella laeviribosi DSM 21336: Pentose phosphate pathway
Organism: Cohnella laeviribosi DSM 21336
26 reactions and 35 genes.

reaction | equation | compartment | EC | gene rule | PMID
Deoxyribokinase | ATP + 2-deoxy-D-ribose → 2-deoxy-D-ribose 5-phosphate(2-) + ADP + H+ | cytosol | 2.7.1.15 | F560_RS0115765 or F560_RS0110040 or F560_RS0101235 | -
2-Deoxy-D-ribose-5-phosphate acetaldehyde-lyase | 2-deoxy-D-ribose 5-phosphate(2-) ⇌ Acetaldehyde + Glyceraldehyde 3-phosphate | cytosol | 4.1.2.4 | F560_RS25215 | -
2-dehydro-3-deoxy-D-gluconate-6-phosphate | 2-Dehydro-3-deoxy-D-gluconate 6-phosphate ⇌ Glyceraldehyde 3-phosphate + Pyruvate | cytosol | 4.1.2.14 | F560_RS0104995 and F560_RS0104995 | -
Transaldolase | Glyceraldehyde 3-phosphate + Sedoheptulose 7-phosphate ⇌ D-Erythrose 4-phosphate + D-Fructose 6-phosphate | cytosol | 2.2.1.2 | F560_RS0116155 | -
Sedoheptulose 1,7-bisphosphate D-glyceraldehyde-3-phosphate-lyase | Sedoheptulose 1,7-bisphosphate ⇌ Dihydroxyacetone phosphate + D-Erythrose 4-phosphate | cytosol | 4.1.2.13 | F560_RS0119790 or F560_RS0116765 or F560_RS0102660 | -
Transketolase | D-Erythrose 4-phosphate + D-xylulose 5-phosphate(2-) ⇌ D-Fructose 6-phosphate + Glyceraldehyde 3-phosphate | cytosol | 2.2.1.1 | F560_RS0111170 or (F560_RS0105435 or F560_RS0102290) or (F560_RS0102295 or F560_RS0105440) | -
Transketolase | alpha-D-Ribose 5-phosphate + D-xylulose 5-phosphate(2-) ⇌ Glyceraldehyde 3-phosphate + Sedoheptulose 7-phosphate | cytosol | 2.2.1.1 | F560_RS0111170 or (F560_RS0102290 or F560_RS0105435) or (F560_RS0102295 or F560_RS0105440) | -
ATPSedoheptulose 7-phosphate 1-phosphotransferase | ATP + Sedoheptulose 7-phosphate → ADP + H+ + Sedoheptulose 1,7-bisphosphate | cytosol | 2.7.1.11 | F560_RS0104110 | -
2-Deoxy-D-Ribose 1-Phosphate 1, 5-Phosphomutase Ec:5.4.2.7 | 2-Deoxy-D-ribose 1-phosphate ⇌ 2-deoxy-D-ribose 5-phosphate(2-) | cytosol | 5.4.2.7 | F560_RS0114695 | -
D-Glucono-1,5-lactone lactonohydrolase | Gluconolactone + H2O ⇌ D-gluconate + H+ | cytosol | 3.1.1.17 | F560_RS0115750 | -
Gluconate dehydratase | D-gluconate → 2-Dehydro-3-deoxy-D-gluconate + H2O | cytosol | 4.2.1.39 | F560_RS0103355 | -
gluconokinase | ATP + D-gluconate → 6-Phospho-D-gluconate + ADP + H+ | cytosol | 2.7.1.12 | F560_RS0111100 or F560_RS0104695 or F560_RS0119245 | -
Phosphogluconate Dehydrogenase | 6-Phospho-D-gluconate + NADP+ → CO2 + NADPH + D-ribulose 5-phosphate(2-) | cytosol | 1.1.1.351, 1.1.1.44 | F560_RS0117705 | -
Ribulose 5-Phosphate 3-Epimerase | D-ribulose 5-phosphate(2-) ⇌ D-xylulose 5-phosphate(2-) | cytosol | 5.1.3.1 | F560_RS0100135 | -
Ribose-5-Phosphate Isomerase | alpha-D-Ribose 5-phosphate ⇌ D-ribulose 5-phosphate(2-) | cytosol | 5.3.1.6 | F560_RS0108390 or (F560_RS0102875 or F560_RS0116460 or F560_RS0102855) | -
phosphogluconate dehydrogenase, NAD-dependent | 6-Phospho-D-gluconate + NAD+ → CO2 + NADH + D-ribulose 5-phosphate(2-) | cytosol | - | F560_RS0117705 | -
beta-D-Glucose-6-phosphateNADP+ 1-oxoreductase | beta-D-glucose 6-phosphate + NADP+ ⇌ 6-phospho-D-glucono-1,5-lactone + H+ + NADPH | cytosol | 1.1.1.49 | F560_RS0110170 or F560_RS0116690 | -
6-Phosphogluconolactonase | 6-phospho-D-glucono-1,5-lactone + H2O → 6-Phospho-D-gluconate + H+ | cytosol | 3.1.1.31 | F560_RS0104405 or F560_RS0119870 | -
glucose 6-phosphate dehydrogenase | D-Glucose 6-phosphate + NADP+ → 6-phospho-D-glucono-1,5-lactone + H+ + NADPH | cytosol | - | F560_RS0116690 or F560_RS0110170 | -
Phosphopentomutase | alpha-D-Ribose 1-phosphate ⇌ alpha-D-Ribose 5-phosphate | cytosol | 5.4.2.-, 5.4.2.2, 5.4.2.7 | F560_RS0114695 | -
Phosphoribosylpyrophosphate Synthetase | ATP + alpha-D-Ribose 5-phosphate ⇌ AMP + H+ + 5-Phospho-alpha-D-ribose 1-diphosphate | cytosol | 2.7.6.1 | F560_RS0112480 or F560_RS0106385 | -
Ribokinase | ATP + D-ribose → ADP + H+ + alpha-D-Ribose 5-phosphate | cytosol | 2.7.1.15 | F560_RS0101235 or F560_RS0115765 or F560_RS0110040 | -
D-Ribulokinase | ATP + D-ribulose → ADP + H+ + D-ribulose 5-phosphate(2-) | cytosol | 2.7.1.47 | F560_RS0113300 | -
L-ribulokinase (L-ribulose) | ATP + L-Ribulose → ADP + H+ + L-Ribulose 5-phosphate | cytosol | 2.7.1.16 | F560_RS0113300 | -
Xylitol Dehydrogenase (D-Xyulose-Forming) | NAD+ + xylitol ⇌ H+ + NADH + D-xylulose | cytosol | 1.1.1.9 | - | -
Xylulokinase | ATP + D-xylulose → ADP + H+ + D-xylulose 5-phosphate(2-) | cytosol | 2.7.1.17 | F560_RS0110370 | -

Genes: F560_RS0115765, F560_RS0110040, F560_RS0101235, F560_RS25215, F560_RS0104995, F560_RS0119790, F560_RS0116765, F560_RS0102660, F560_RS0115750, F560_RS0110170, F560_RS0116690, F560_RS0103355, F560_RS0117705, F560_RS0111100, F560_RS0104695, F560_RS0119245, F560_RS0104110, F560_RS0104405, F560_RS0119870, F560_RS0114695, F560_RS0112480, F560_RS0106385, F560_RS0113300, F560_RS0100135, F560_RS0108390, F560_RS0102875, F560_RS0116460, F560_RS0102855, F560_RS0116155, F560_RS0111170, F560_RS0102290, F560_RS0105435, F560_RS0102295, F560_RS0105440, F560_RS0110370